Bacterial secretion system - Crocosphaera subtropica
KEGG pathway cyt03070
Organism: Crocosphaera subtropica (Prokaryotes > Bacteria > Cyanobacteriota > Crocosphaera)
Projected from a reference pathway through KEGG orthologs, so not all of it need apply to this organism.
Class: Environmental Information Processing > Membrane transport

Gram-negative bacteria secrete a wide range of proteins whose functions include biogenesis of organelles, such as pilli and flagella, nutrient acquisition, virulence, and efflux of drugs and other toxins. Six distinct secretion systems have been shown to mediate protein export through the inner and outer membranes of Gram-negative bacteria. These pathways are highly conserved throughout the Gram-negative bacterial species. In Gram-positive bacteria, secreted proteins are commonly translocated across the single membrane by the Sec pathway or the two-arginine (Tat) pathway.

Genes:
cce_2356: putative secretion protein, HlyD family [K11003]
cce_2678: HlyD-family secretion protein [K11003]
cce_3059: HlyD-family secretion protein [K11003]
hlyB1 (cce_2193): toxin secretion ABC transporter ATP-binding protein [K11004]
cce_2355: toxin secretion ABC transporter ATP-binding protein, HlyB family [K11004]
hetC (cce_2670): ABC transporter ATP-binding protein [K11004]
secD (cce_4646): protein export membrane protein [K03072]
secF (cce_4645): protein export membrane protein [K03074]
secE (cce_0228): preprotein translocase SecE subunit [K03073]
secG (cce_1790): preprotein translocase subunit SecG [K03075]
secY (cce_4033): preprotein translocase SecY subunit [K03076]
cce_1364: putative 60 kD inner membrane insertion protein [K03217]
secA (cce_1945): preprotein translocase subunit SecA [K03070; EC 7.4.2.8]
ftsY (cce_3928): cell division protein [K03110]
ffh (cce_3472): signal recognition particle protein [K03106; EC 3.6.5.4]
cce_0861: putative twin-arginine translocation protein TatA/E [K03116]
cce_3568: putative twin-arginine translocation protein TatA/E [K03116]
tatC (cce_1205): Sec-independent protein translocase protein [K03118]
